AMP biosynthesis via de novo pathway in Globisporangium ultimum DAOM BR144

Class: Purine metabolism. Proteins placed by automatic annotation (unreviewed entries).

Sub-pathway: AMP from IMP
Step 2 of 2: adenylosuccinate lyase (EC 4.3.2.2). Genes: PYU1_G005544 (K3WKR3)
  (2S)-2-[5-amino-1-(5-phospho-beta-D-ribosyl)imidazole-4-carboxamido]succinate = 5-amino-1-(5-phospho-beta-D-ribosyl)imidazole-4-carboxamide + fumarate [RHEA:23920]
  N(6)-(1,2-dicarboxyethyl)-AMP = fumarate + AMP [RHEA:16853]
